# Flagellar assembly - Paraburkholderia acidisoli
KEGG pathway pacs02040
Organism: Paraburkholderia acidisoli (Prokaryotes > Bacteria > Betaproteobacteria > Paraburkholderia)
Derived from the reference map by orthology, which does not show that the pathway is active here.
Class: Cellular Processes > Cell motility

Genes
  fliE (FAZ98_13445): flagellar hook-basal body complex protein FliE [K02408]
  fliG (FAZ98_13455): flagellar motor switch protein FliG [K02410]
  fliH (FAZ98_13460): flagellar assembly protein FliH [K02411]
  fliI (FAZ98_13465): flagellar protein export ATPase FliI [K02412; EC 7.4.2.8]
  fliJ (FAZ98_13470): flagella biosynthesis chaperone FliJ [K02413]
  FAZ98_13475: flagellar hook-length control protein FliK [K02414]
  fliL (FAZ98_13480): flagellar basal body-associated protein FliL [K02415]
  fliM (FAZ98_13485): flagellar motor switch protein FliM [K02416]
  fliN (FAZ98_13490): flagellar motor switch protein FliN [K02417]
  fliO (FAZ98_13495): flagellar biosynthetic protein FliO [K02418]
  fliP (FAZ98_13500): flagellar type III secretion system pore protein FliP [K02419]
  fliQ (FAZ98_13505): flagellar biosynthesis protein FliQ [K02420]
  fliR (FAZ98_13510): flagellar biosynthetic protein FliR [K02421]
  flhA (FAZ98_13625): flagellar biosynthesis protein FlhA [K02400]
  flhB (FAZ98_13630): flagellar type III secretion system protein FlhB [K02401]
  flgA (FAZ98_13575): flagellar basal body P-ring formation protein FlgA [K02386]
  flgB (FAZ98_13570): flagellar basal body rod protein FlgB [K02387]
  flgC (FAZ98_13565): flagellar basal body rod protein FlgC [K02388]
  FAZ98_13560: flagellar biosynthesis protein FlgD [K02389]
  FAZ98_13555: flagellar hook-basal body complex protein [K02390]
  flgF (FAZ98_13550): flagellar basal-body rod protein FlgF [K02391]
  flgG (FAZ98_13545): flagellar basal-body rod protein FlgG [K02392]
  flgH (FAZ98_13540): flagellar basal body L-ring protein FlgH [K02393]
  FAZ98_27255: flagellar basal body L-ring protein FlgH [K02393]
  flgI (FAZ98_13535): flagellar basal body P-ring protein FlgI [K02394]
  flgJ (FAZ98_13530): flagellar assembly peptidoglycan hydrolase FlgJ [K02395]
  flgK (FAZ98_13520): flagellar hook-associated protein FlgK [K02396]
  flgL (FAZ98_13515): flagellar hook-associated protein 3 [K02397]
  FAZ98_13755: flagellin [K02406]
  fliD (FAZ98_13760): flagellar filament capping protein FliD [K02407]
  fliS (FAZ98_13440): flagellar export chaperone FliS [K02422]
  FAZ98_13435: flagellar protein FliT [K02423]
  FAZ98_13765: flagellar protein FliT [K02423]
  motA (FAZ98_13695): flagellar motor stator protein MotA [K02556]
  motA (FAZ98_34220): flagellar motor stator protein MotA [K02556]
  motB (FAZ98_13690): flagellar motor protein MotB [K02557]
  motB (FAZ98_34225): flagellar motor protein MotB [K02557]
  flgM (FAZ98_13580): flagellar biosynthesis anti-sigma factor FlgM [K02398]
  FAZ98_13585: flagellar protein FlgN [K02399]
  FAZ98_07905: transporter substrate-binding domain-containing protein [K02424]
  FAZ98_26020: transporter substrate-binding domain-containing protein [K02424]
  rpoD (FAZ98_17775): RNA polymerase sigma factor RpoD [K03086]
  rpoD (FAZ98_29055): RNA polymerase sigma factor RpoD [K03086]
  flhD (FAZ98_13705): flagellar transcriptional regulator FlhD [K02403]
  flhD (FAZ98_19740): flagellar transcriptional regulator FlhD [K02403]
  flhD (FAZ98_25675): flagellar transcriptional regulator FlhD [K02403]
  flhC (FAZ98_13700): flagellar transcriptional regulator FlhC [K02402]
  flhC (FAZ98_19735): flagellar transcriptional regulator FlhC [K02402]
  flhC (FAZ98_25680): flagellar transcriptional regulator FlhC [K02402]
  flhC (FAZ98_27220): flagellar transcriptional regulator FlhC [K02402]
  FAZ98_01470: RNA polymerase factor sigma-54 [K03092]
  FAZ98_15815: RNA polymerase factor sigma-54 [K03092]
  FAZ98_13600: FliA/WhiG family RNA polymerase sigma factor [K02405]
